L-histidine biosynthesis in Corynebacterium resistens DSM 45100

Class: Amino-acid biosynthesis. Proteins placed by automatic annotation (unreviewed entries).

Sub-pathway: L-histidine from 5-phospho-alpha-D-ribose 1-diphosphate
Step 1 of 9: ATP phosphoribosyltransferase (EC 2.4.2.17). Genes: hisG (CRES_1032, F8E271)
  1-(5-phospho-beta-D-ribosyl)-ATP + diphosphate = 5-phospho-alpha-D-ribose 1-diphosphate + ATP [RHEA:18473]
Step 2 of 9: phosphoribosyl-ATP diphosphatase (EC 3.6.1.31). Genes: hisE1 (CRES_1033, F8E272)
  1-(5-phospho-beta-D-ribosyl)-ATP + H2O = 1-(5-phospho-beta-D-ribosyl)-5'-AMP + diphosphate + H(+) [RHEA:22828]
Step 3 of 9: phosphoribosyl-AMP cyclohydrolase (EC 3.5.4.19); phosphoribosyl-ATP diphosphatase (EC 3.6.1.31). Genes: hisI (CRES_0837, F8E0F2)
  1-(5-phospho-beta-D-ribosyl)-5'-AMP + H2O = 1-(5-phospho-beta-D-ribosyl)-5-[(5-phospho-beta-D-ribosylamino)methylideneamino]imidazole-4-carboxamide [RHEA:20049]
  1-(5-phospho-beta-D-ribosyl)-ATP + H2O = 1-(5-phospho-beta-D-ribosyl)-5'-AMP + diphosphate + H(+) [RHEA:22828]
Step 4 of 9: 1-(5-phosphoribosyl)-5-[(5-phosphoribosylamino)methylideneamino]imidazole-4-carboxamide isomerase (EC 5.3.1.16). Genes: hisA (CRES_0834, F8E0E9)
  1-(5-phospho-beta-D-ribosyl)-5-[(5-phospho-beta-D-ribosylamino)methylideneamino]imidazole-4-carboxamide = 5-[(5-phospho-1-deoxy-D-ribulos-1-ylimino)methylamino]-1-(5-phospho-beta-D-ribosyl)imidazole-4-carboxamide [RHEA:15469]
Step 5 of 9: imidazole glycerol-phosphate synthase (EC 4.3.2.10). Genes: hisF (CRES_0836, F8E0F1)
  5-[(5-phospho-1-deoxy-D-ribulos-1-ylimino)methylamino]-1-(5-phospho-beta-D-ribosyl)imidazole-4-carboxamide + L-glutamine = D-erythro-1-(imidazol-4-yl)glycerol 3-phosphate + 5-amino-1-(5-phospho-beta-D-ribosyl)imidazole-4-carboxamide + L-glutamate + H(+) [RHEA:24793]
Step 5 of 9: imidazole glycerol-phosphate synthase (EC 4.3.2.10); glutaminase (EC 3.5.1.2). Genes: hisH (CRES_0833, F8E0E8)
  5-[(5-phospho-1-deoxy-D-ribulos-1-ylimino)methylamino]-1-(5-phospho-beta-D-ribosyl)imidazole-4-carboxamide + L-glutamine = D-erythro-1-(imidazol-4-yl)glycerol 3-phosphate + 5-amino-1-(5-phospho-beta-D-ribosyl)imidazole-4-carboxamide + L-glutamate + H(+) [RHEA:24793]
  L-glutamine + H2O = L-glutamate + NH4(+) [RHEA:15889]
Step 6 of 9: imidazoleglycerol-phosphate dehydratase (EC 4.2.1.19). Genes: hisB (CRES_0831, F8E0E6)
  D-erythro-1-(imidazol-4-yl)glycerol 3-phosphate = 3-(imidazol-4-yl)-2-oxopropyl phosphate + H2O [RHEA:11040]
Step 7 of 9: histidinol-phosphate transaminase (EC 2.6.1.9). Genes: hisC (CRES_0830, F8E0E5)
  L-histidinol phosphate + 2-oxoglutarate = 3-(imidazol-4-yl)-2-oxopropyl phosphate + L-glutamate [RHEA:23744]
Step 8 of 9: histidinol-phosphatase (EC 3.1.3.15). Genes: hisN (CRES_0371, F8DXT7)
  L-histidinol phosphate + H2O = L-histidinol + phosphate [RHEA:14465]
Step 9 of 9: histidinol dehydrogenase (EC 1.1.1.23). Genes: hisD (CRES_0829, F8E0E4)
  L-histidinol + 2 NAD(+) + H2O = L-histidine + 2 NADH + 3 H(+) [RHEA:20641]
